Organism: Pistacia vera

Inferred computationally, by protein orthology, from the curated rice pathway; names of forms and residue numbers follow that pathway's proteins.

Steps, following the curated links (steps without a link are placed after those that make their inputs):

Step 1. Formation of GINS complex
Reaction: LOC116121700 + EVM0025850 + EVM0004599 + LOC116115761 => GINS complex
Location: nucleoplasm
Where:
  GINS complex = complex of LOC116121700, EVM0025850, EVM0004599, LOC116115761
Next: step 2

Step 2. Recruitment of multiple proteins at replication fork
Reaction: LOC116144268 + GINS complex + MCM2-7 + Replication Fork => Unwinding complex at replication fork
Location: nucleoplasm
Where:
  MCM2-7 = complex of Homologues of MCM2, LOC116138085, Homologues of MCM4, Homologues of MCM5, LOC116114039, LOC116118266
  Homologues of MCM2 = any of LOC116131426, LOC116110666
  Homologues of MCM4 = any of LOC116130093, LOC116130098
  Homologues of MCM5 = any of EVM0009312, EVM0000258
  Unwinding complex at replication fork = complex of Replication Fork, LOC116144268, GINS complex, MCM2-7

Step 3. Synthesis of 6-10 nucelotide RNA primer at origin
Reaction: DNA polymerase alpha:primase:POLE:origin complex + NTP => POLE + RNA primer:origin duplex:DNA polymerase alpha:primase complex
Location: nucleoplasm
Catalysed by: DNA polymerase alpha:primase:POLE:origin complex, DNA-directed RNA polymerase activity (EC 2.7.7.6)
Where:
  DNA polymerase alpha:primase:POLE:origin complex = complex of LOC116121979, LOC116128224, LOC116131293, Ghost homologue of POLA4, 2 Ghost homologue of POLE1, Ghost homologue of POLE2, LOC116109014, origin of replication
  NTP = any of ATP, CTP, GTP, UTP
  POLE = complex of Ghost homologue of POLE1, LOC116109014
  RNA primer:origin duplex:DNA polymerase alpha:primase complex = complex of RNA primer, origin of replication, DNA polymerase alpha:primase
  DNA polymerase alpha:primase = complex of LOC116121979, LOC116128224, LOC116131293, Ghost homologue of POLA4
Follows, from another pathway: Binding of DNA polymerase alpha:primase at origin
Next: step 4

Step 4. Synthesis of 20 nucelotide primer at origin
Reaction: RNA primer:origin duplex:DNA polymerase alpha:primase complex + dATP + dCTP + dGTP + dTTP => RNA primer:origin duplex:DNA primer
Location: nucleoplasm
Catalysed by: DNA polymerase alpha:primase, DNA-directed DNA polymerase activity (EC 2.7.7.7)
Where:
  RNA primer:origin duplex:DNA primer = complex of DNA primer, RNA primer:origin duplex:DNA polymerase alpha:primase complex
Leads on, in another pathway, to: Binding of RFC

Step 5. MCM2-7 mediated fork unwinding
Reaction: Replication Fork => Unwound Replication Fork
Location: nucleoplasm
Catalysed by: MCM2-7, helicase activity
Leads on, in another pathway, to: Leading strand synthesis; Lagging strand synthesis

Genes (18): EVM0000258, EVM0004599, EVM0009312, EVM0025850, LOC116109014, LOC116110666, LOC116114039, LOC116115761, LOC116118266, LOC116121700, LOC116121979, LOC116128224, LOC116130093, LOC116130098, LOC116131293, LOC116131426, LOC116138085, LOC116144268

These steps make up the pathway: DNA replication Initiation
Plant Reactome R-PVE-9675824; GO: DNA replication initiation (GO:0006270)

Part of: Synthesis of DNA